A KEGG organism pathway
Organism: Hymenobacter aerilatus (Prokaryotes > Bacteria > Bacteroidota > Hymenobacter)
The steps and any description are KEGG's general ones. This genome's genes are matched to them by orthology.

## Genes
* MUN82_11135: anthranilate synthase component I family protein [K01657; EC 4.1.3.27]
* MUN82_11130: aminodeoxychorismate/anthranilate synthase component II [K01658; EC 4.1.3.27]
* MUN82_15700: aminodeoxychorismate/anthranilate synthase component II [K01658; EC 4.1.3.27]
* MUN82_15480: long-chain fatty acid--CoA ligase [K01897; EC 6.2.1.3]
* MUN82_07725: glycoside hydrolase family 26 protein [K01218; EC 3.2.1.78]
* ribD (MUN82_17650): bifunctional diaminohydroxyphosphoribosylaminopyrimidine deaminase/5-amino-6-(5-phosphoribosylamino)uracil reductase RibD [K11752; EC 3.5.4.26, 1.1.1.193]
* MUN82_14215: TolC family protein [K18139]
* MUN82_21530: ABC transporter substrate-binding protein [K02035]
* MUN82_02245: ABC transporter substrate-binding protein [K02035]
* MUN82_21525: ABC transporter permease [K02033]
* MUN82_21520: ABC transporter permease [K02034]
* MUN82_03695: ABC transporter permease [K02034]
* yidC (MUN82_02275): membrane protein insertase YidC [K03217]
* secDF (MUN82_21470): protein translocase subunit SecDF [K12257]
* secE (MUN82_20750): preprotein translocase subunit SecE [K03073]
* secG (MUN82_06175): preprotein translocase subunit SecG [K03075]
* secY (MUN82_20915): preprotein translocase subunit SecY [K03076]
* yajC (MUN82_17790): preprotein translocase subunit YajC [K03210]
* secA (MUN82_21030): preprotein translocase subunit SecA [K03070; EC 7.4.2.8]
* ftsY (MUN82_19005): signal recognition particle-docking protein FtsY [K03110]
* ffh (MUN82_10360): signal recognition particle protein [K03106; EC 3.6.5.4]

## Compounds on the reference map, across all species
Oxygen; Orthophosphate; Sulfate; Succinate semialdehyde; 4-Aminobutanoate; L-Noradrenaline; L-Adrenaline; L-Fucose; N-Butyryl-L-homoserine lactone; N-(3-Oxooctanoyl)homoserine lactone; N-Heptanoylhomoserine lactone; N-(3-Hydroxy-7-cis-tetradecenoyl)homoserine lactone; 2-Heptyl-3-hydroxy-quinolone; AI-2; 3',5'-Cyclic diGMP; CAI-1; N-Acyl-L-homoserine lactone; cis-11-Methyl-2-dodecenoic acid; 2-Heptyl-4(1H)-quinolone; N-(4-Coumaroyl)-L-homoserine lactone; (4S)-4-Hydroxy-5-phosphooxypentane-2,3-dione; N-(3-Hydroxybutanoyl)-L-homoserine lactone; N-Hexanoyl-L-homoserine lactone; N-(3-Oxohexanoyl)-L-homoserine lactone; N-Octanoyl-L-homoserine lactone; N-3-Hydroxyoctanoyl-L-homoserine lactone; N-3-Oxo-dodecanoyl-L-homoserine lactone; cis-2-Dodecenoic acid; AIP-1; CSP; CSP; Blp; SHP2; SHP3; cCF10; iCF10; cAD1; iAD1; ComX pheromone; PhrA pentapeptide; PhrC pentapeptide; PhrE pentapeptide; PhrF pentapeptide; PhrG pentapeptide; PhrH pentapeptide; PhrK pentapeptide; NprX peptide; PapR peptide; AIP-2; AIP-3; AIP-4; AgrD peptide; AgrD1 peptide; GBAP; R-THMF

This pathway is Quorum sensing - Hymenobacter aerilatus.
KEGG pathway haei02024
Class: Cellular Processes > Cellular community - prokaryotes

Quorum sensing (QS) is a regulatory system that allows bacteria to share information about cell density and adjust gene expression accordingly. All QS bacteria produce and release chemical signal molecules called autoinducers (AIs) that increase in concentration as a function of cell density. The most commonly studied AIs belong to one of the following three categories: acylated homoserine lactones, also referred to as AI-1, used by Gram-negative bacteria; peptide signals, used by Gram-positive bacteria; and AI-2, used by both Gram-negative and Gram-positive bacteria. QS can be divided into at least 4 steps: production of AIs by the bacterial cell; release of AIs, either actively or passively, into the surrounding environment; recognition of AIs by specific receptors; and leading to changes in gene regulation once they exceed a threshold concentration. The processes controlled by QS include virulence, competence, conjugation, antibiotic production, motility, sporulation, and biofilm formation.

## Related pathways
* Flagellar assembly
